# Two-component system - Luteimonas yindakuii
KEGG pathway lus02020
Organism: Luteimonas yindakuii (Prokaryotes > Bacteria > other Gammaproteobacteria > Luteimonas)
Projected from a reference pathway through KEGG orthologs, so not all of it need apply to this organism.
Class: Environmental Information Processing > Signal transduction

[Interactions and regulation (reference wiring, genes placed by orthology)]
* Orthophosphate is linked to phoR (relation type not given).
* phoR activates phoB by phosphorylation.
* phoB induces expression of E5843_01125 [ALP]/E5843_05080 [ALP].
* Magnesium cation is linked to E5843_03120 [phoQ] (relation type not given).
* E5843_03120 [phoQ] activates E5843_03115 [phoP] by phosphorylation.
* Polymyxin B is linked to E5843_03120 [phoQ] (relation type not given).
* creC activates creB by phosphorylation.
* E5843_02245 [desK] activates E5843_02250 [desR] by phosphorylation.
* glnD activates E5843_01255 [glnB].
* E5843_01255 [glnB] activates E5843_01020 [glnL].
* E5843_01020 [glnL] activates ntrC by phosphorylation.
* ntrC induces expression of glnA.
* Nitrogen is linked to E5843_01020 [glnL] (relation type not given).
* E5843_12430 [pilS] activates the complex of E5843_12435 [pilR] + rpoN/E5843_04585 [rpoN] by phosphorylation.
* The complex of E5843_12435 [pilR] + rpoN/E5843_04585 [rpoN] induces expression of E5843_12440 [pilA].
* The complex of E5843_11990 [pilJ] + E5843_11965 [chpA] + E5843_11995 [pilI] activates E5843_12005 [pilG] and E5843_12000 [pilH]/E5843_08440 [pilH] by phosphorylation.
* The complex of E5843_07605 [cheA]/E5843_07570 [cheA] + E5843_07545 [mcp]/E5843_07875 [mcp]/E5843_08795 [mcp] + E5843_07555 [cheW]/E5843_07585 [cheW] activates cheY/E5843_12900 [cheY]/E5843_07575 [cheY], E5843_07530 [cheB] and E5843_07830 [cheV] by phosphorylation.
* E5843_07530 [cheB] inhibits E5843_07545 [mcp]/E5843_07875 [mcp]/E5843_08795 [mcp] by demethylation.
* E5843_07540 [cheR] activates E5843_07545 [mcp]/E5843_07875 [mcp]/E5843_08795 [mcp] by methylation.
* E5843_11965 [chpA] activates E5843_11960 [chpB] by phosphorylation.
* E5843_11960 [chpB] inhibits E5843_11990 [pilJ] by demethylation.
* E5843_01920 [algZ] activates E5843_01925 [algR] by phosphorylation.
* cis-11-Methyl-2-dodecenoic acid/12-Methyltetradecanoic acid is linked to E5843_08055 [rpfC] (relation type not given).
* E5843_08055 [rpfC] activates E5843_08060 [rpfG] by phosphorylation.
* E5843_08055 [rpfC] dissociates from E5843_08050 [rpfF].
* E5843_08060 [rpfG] acts indirectly on rpoN/E5843_04585 [rpoN].
* E5843_10815 [regB] activates E5843_10820 [regA] by phosphorylation.
* E5843_10820 [regA] induces expression of petA, E5843_10955 [CYTB], E5843_10950 [CYC1], ccoN, ccoO, E5843_12115 [ccoQ], ccoP, E5843_13725 [cydA] and cydB.
* flgM inhibits E5843_07620 [fliA].

[Genes]
* phoR (E5843_10690): phosphate regulon sensor histidine kinase PhoR [K07636; EC 2.7.13.3]
* phoB (E5843_10685): phosphate regulon transcriptional regulatory protein PhoB [K07657]
* E5843_01125: alkaline phosphatase [K01077; EC 3.1.3.1]
* E5843_05080: alkaline phosphatase [K01077; EC 3.1.3.1]
* pstS (E5843_07235): phosphate ABC transporter substrate-binding protein PstS [K02040]
* pstS (E5843_07240): phosphate ABC transporter substrate-binding protein PstS [K02040]
* E5843_03120: two-component sensor histidine kinase [K07637; EC 2.7.13.3]
* E5843_03115: response regulator transcription factor [K07660]
* E5843_10350: Do family serine endopeptidase [K04771; EC 3.4.21.107]
* creC (E5843_10040): two-component system sensor histidine kinase CreC [K07641; EC 2.7.13.3]
* creB (E5843_10045): two-component system response regulator CreB [K07663]
* E5843_07770: flagellin [K02406]
* E5843_07620: RNA polymerase sigma factor FliA [K02405]
* E5843_07600: flagellar motor protein [K02556]
* E5843_01445: heme A synthase [K02259; EC 1.17.99.9]
* dnaA (E5843_00390): chromosomal replication initiator protein DnaA [K02313]
* E5843_09815: D-alanyl-D-alanine carboxypeptidase family protein [K07260; EC 3.4.17.14]
* E5843_04930: TonB-dependent siderophore receptor [K19611]
* E5843_01920: sensor histidine kinase [K08082; EC 2.7.13.3]
* E5843_01925: response regulator transcription factor [K08083]
* E5843_00350: ATP-binding cassette domain-containing protein [K09697; EC 7.2.2.4]
* E5843_00355: ABC transporter permease [K09696]
* E5843_07315: response regulator [K07689]
* csrA (E5843_05595): carbon storage regulator CsrA [K03563]
* E5843_03790: beta-lactamase family protein [K01467; EC 3.5.2.6]
* E5843_02245: sensor histidine kinase [K07778; EC 2.7.13.3]
* E5843_02250: response regulator transcription factor [K07693]
* glnD (E5843_06220): [protein-PII] uridylyltransferase [K00990; EC 2.7.7.59]
* E5843_01255: P-II family nitrogen regulator [K04751]
* E5843_01020: PAS domain-containing sensor histidine kinase [K07708; EC 2.7.13.3]
* ntrC (E5843_01025): nitrogen regulation protein NR(I) [K07712]
* glnA (E5843_01010): type I glutamate--ammonia ligase [K01915; EC 6.3.1.2]
* E5843_01045: acetyl-CoA C-acetyltransferase [K00626; EC 2.3.1.9]
* E5843_06630: acetyl-CoA C-acyltransferase [K00626; EC 2.3.1.9]
* E5843_12430: HAMP domain-containing histidine kinase [K02668; EC 2.7.13.3]
* E5843_12435: sigma-54-dependent Fis family transcriptional regulator [K02667]
* E5843_04585: RNA polymerase factor sigma-54 [K03092]
* rpoN (E5843_07745): RNA polymerase factor sigma-54 [K03092]
* E5843_12440: pilin [K02650]
* E5843_07540: chemotaxis protein CheR [K00575; EC 2.1.1.80]
* E5843_07545: HAMP domain-containing protein [K03406]
* E5843_07875: chemotaxis protein [K03406]
* E5843_08795: PAS domain S-box protein [K03406]
* E5843_07555: purine-binding chemotaxis protein CheW [K03408]
* E5843_07585: purine-binding chemotaxis protein CheW [K03408]
* E5843_07605: chemotaxis protein CheA [K03407; EC 2.7.13.3]
* E5843_07570: chemotaxis protein CheA [K03407; EC 2.7.13.3]
* E5843_12900: response regulator [K03413]
* E5843_07575: response regulator [K03413]
* cheY (E5843_07615): chemotaxis protein CheY [K03413]
* E5843_07530: chemotaxis response regulator protein-glutamate methylesterase [K03412; EC 3.1.1.61, 3.5.1.44]
* E5843_07830: chemotaxis protein CheV [K03415]
* E5843_11990: methyl-accepting chemotaxis protein [K02660]
* E5843_11995: purine-binding chemotaxis protein CheW [K02659]
* E5843_11965: hybrid sensor histidine kinase/response regulator [K06596]
* E5843_12005: response regulator [K02657]
* E5843_12000: response regulator [K02658]
* E5843_08440: response regulator [K02658]
* E5843_11960: hypothetical protein [K06597]
* E5843_11955: chemotaxis protein CheW [K06598]
* E5843_03155: response regulator [K13589]
* E5843_14105: response regulator transcription factor [K14987]
* E5843_07735: sigma-54-dependent Fis family transcriptional regulator [K10941]
* E5843_08055: response regulator [K10715; EC 2.7.13.3]
* E5843_08060: two-component system response regulator [K13815]
* crp (E5843_03375): cAMP-activated global transcriptional regulator CRP [K10914]
* E5843_08050: enoyl-CoA hydratase [K13816]
* E5843_06845: glutaminase [K01425; EC 3.5.1.2]
* E5843_10815: HAMP domain-containing histidine kinase [K15011; EC 2.7.13.3]
* E5843_10820: response regulator transcription factor [K15012]
* petA (E5843_10960): ubiquinol-cytochrome c reductase iron-sulfur subunit [K00411; EC 7.1.1.8]
* E5843_10955: cytochrome bc complex cytochrome b subunit [K00412]
* E5843_10950: cytochrome c1 [K00413]
* ccoN (E5843_12105): cytochrome-c oxidase, cbb3-type subunit I [K00404; EC 7.1.1.9]
* ccoO (E5843_12110): cytochrome-c oxidase, cbb3-type subunit II [K00405]
* E5843_12115: cbb3-type cytochrome c oxidase subunit 3 [K00407]
* ccoP (E5843_12120): cytochrome-c oxidase, cbb3-type subunit III [K00406]
* E5843_13725: cytochrome ubiquinol oxidase subunit I [K00425; EC 7.1.1.7]
* cydB (E5843_13720): cytochrome d ubiquinol oxidase subunit II [K00426; EC 7.1.1.7]
* E5843_02280: TolC family outer membrane protein [K12340]
* E5843_05880: low molecular weight phosphotyrosine protein phosphatase [K25307; EC 3.1.3.48]
* flgM (E5843_07840): flagellar biosynthesis anti-sigma factor FlgM [K02398]
